One subsystem of EMBL GEMs Coriobacterium glomerans PW2, a genome-scale metabolic model of Coriobacterium glomerans PW2: 6 reactions and 4 genes.
The model file names no subsystems; reactions are grouped by the subsystem or pathway that their identifiers have in BiGG, VMH, KEGG or MetaCyc, so a group may be only a fragment of its pathway.

1. Hydroxymethylpyrimidine kinase (CTP)
   4-Amino-5-hydroxymethyl-2-methylpyrimidine + CTP => 4-Amino-2-methyl-5-phosphomethylpyrimidine + CDP + H+  (cytosol)
   Genes: WP_013709073.1

2. Hydroxymethylpyrimidine kinase (UTP)
   4-Amino-5-hydroxymethyl-2-methylpyrimidine + UTP => 4-Amino-2-methyl-5-phosphomethylpyrimidine + H+ + UDP  (cytosol)
   Genes: WP_013709073.1

3. Hydroxymethylpyrimidine kinase (GTP)
   4-Amino-5-hydroxymethyl-2-methylpyrimidine + GTP => 4-Amino-2-methyl-5-phosphomethylpyrimidine + GDP + H+  (cytosol)
   Genes: WP_013709073.1

4. 2C-methyl-D-erythritol 2,4 cyclodiphosphate dehydratase
   2-C-methyl-D-erythritol 2,4-cyclodiphosphate + H+ + Ferredoxin (reduced form 4:2) => 1-hydroxy-2-methyl-2-(E)-butenyl 4-diphosphate + H2O + Ferredoxin (oxidized form 4:2)  (cytosol)
   Genes: WP_013708748.1

5. 5,10-methylenetetrahydrofolate reductase (FADH2), EC 1.7.99.5
   FADH2 + H+ + 5,10-Methylenetetrahydrofolate => 5-Methyltetrahydrofolate + FAD  (cytosol)
   Genes: WP_013708065.1

6. Phosphopantothenate-cysteine ligase, EC 6.3.2.5
   D-4'-Phosphopantothenate + CTP + L-Cysteine => N-((R)-4-Phosphopantothenoyl)-L-cysteine + CDP + H+ + Phosphate  (cytosol)
   Genes: WP_013708770.1

Subsystem: Vitamins and Cofactor Biosynthesis